Protein homeostasis > ubiquitin-proteasome system > ubiquitin-fold protein conjugation > UFM conjugation > UFM-ligase E3 protein
Oryza sativa ssp. japonica, MapMan bin assignment (PLAZA 5.0)

Identifier: 19.2.2.6.4
Parent bin: Protein homeostasis > ubiquitin-proteasome system > ubiquitin-fold protein conjugation > UFM conjugation

Genes assigned to this bin (1):
- LOC9266232 (E3 UFM1-protein ligase 1 homolog)
